One subsystem of phaeogem Undaria pinnatifida, a genome-scale metabolic model of Undaria pinnatifida: 4 reactions and 19 genes.

1. very-long-chain 3-hydroxyacyl-CoA dehydratase
   a very-long-chain (3R)-3-hydroxyacyl-CoA -> a very-long-chain (2E)-2-enoyl-CoA + H2O  (cytosol)
   Genes: (UNPIN0567CG0010) or (UNPIN2912CG0030)

2. very-long-chain enoyl-CoA reductase
   a very-long-chain (2E)-2-enoyl-CoA + NADPH + H+ -> a very-long-chain 2,3,4-saturated fatty acyl CoA + NADP+  (cytosol)
   Genes: (UNPIN0131CG0130) or (UNPIN0419CG0050)

3. very-long-chain 3-ketoacyl-CoA synthase
   malonyl-CoA + a very-long-chain 2,3,4-saturated fatty acyl CoA -> a very-long-chain oxoacyl-CoA + CO2 + coenzyme A  (cytosol)
   Genes: (UNPIN0469CG0130) or (UNPIN0294CG0160) or (UNPIN0162CG0120) or (UNPIN0036CG0060) or (UNPIN0427CG0090) or (UNPIN0726CG0080) or (UNPIN0726CG0070 and UNPIN0726CG0080) or (UNPIN0726CG0070) or (UNPIN0239CG0100)

4. 3-oxo-behenoyl-CoA reductase
   a very-long-chain oxoacyl-CoA + NADPH + H+ -> a very-long-chain (3R)-3-hydroxyacyl-CoA + NADP+  (cytosol)
   Genes: (UNPIN0834CG0100) or (UNPIN0223CG0030) or (UNPIN0238CG0120 and UNPIN0238CG0130) or (UNPIN0489CG0050) or (UNPIN0253CG0310) or (UNPIN0223CG0020)

Subsystem: very long chain fatty acid biosynthesis I